Siroheme biosynthesis in Litoreibacter ponti

Class: Porphyrin-containing compound metabolism. Proteins placed by automatic annotation (unreviewed entries).

Sub-pathway: sirohydrochlorin from precorrin-2
Step 1 of 1: precorrin-2 dehydrogenase (EC 1.3.1.76). Genes: C8N43_3440 (A0A2T6BEX8), C8N43_0305 (A0A2T6BHX8)
  precorrin-2 + NAD(+) = sirohydrochlorin + NADH + 2 H(+) [RHEA:15613]

Not placed at a step:
Other members. Genes: C8N43_0726 (A0A2T6BJ39)
